# Protein biosynthesis > organelle machinery > mitochondrial ribosome > small ribosomal subunit proteome > component mtRPS10

Organism: Hordeum vulgare
Source: MapMan bin assignment (PLAZA 5.0)

Genes assigned to this bin (1):
- Horvu_MOREX_4H01G319800

Identifier: 17.7.1.2.8
Parent bin: Protein biosynthesis > organelle machinery > mitochondrial ribosome > small ribosomal subunit proteome
